Fatty acid degradation - Thiomicrorhabdus immobilis
KEGG pathway tib00071
Organism: Thiomicrorhabdus immobilis (Prokaryotes > Bacteria > other Gammaproteobacteria > Thiomicrorhabdus)
Derived from the reference map by orthology, which does not show that the pathway is active here.
Class: Metabolism > Lipid metabolism

[Reactions]
- Acyl-carrier protein + Long-chain fatty acid <=> Long-chain acyl-[acyl-carrier protein]. ATP + Long-chain fatty acid + Acyl-carrier protein <=> AMP + Diphosphate + Long-chain acyl-[acyl-carrier protein] (R01406, EC 6.2.1.20). Catalysed by acyl-[acyl-carrier-protein]-phospholipid O-acyltransferase / long-chain-fatty-acid--[acyl-carrier-protein] ligase: THMIRHAM_00600.
- Oxidized rubredoxin => Reduced rubredoxin. 2 Reduced rubredoxin + NAD+ + H+ <=> 2 Oxidized rubredoxin + NADH (R02000, EC 1.18.1.1). Catalysed by rubredoxin---NAD+ reductase: norW (THMIRHAM_01620).

[Compounds on the reference map, across all species]
CoA; Acetyl-CoA; Aldehyde; Butanoyl-CoA; Palmitoyl-CoA; Fatty acid; Primary alcohol; Acyl-carrier protein; Hexadecanoic acid; Acetoacetyl-CoA; Reduced rubredoxin; Oxidized rubredoxin; Glutarate; Hexadecanal; Glutaryl-CoA; Long-chain fatty acid; 1-Hexadecanol; Crotonoyl-CoA; (S)-3-Hydroxybutanoyl-CoA; Alkane; Lauroyl-CoA; Octanoyl-CoA; Tetradecanoyl-CoA; L-Palmitoylcarnitine; 2-trans-Dodecenoyl-CoA; omega-Hydroxy fatty acid; (R)-3-Hydroxybutanoyl-CoA; alpha-Hydroxy fatty acid; (S)-3-Hydroxyhexadecanoyl-CoA; 3-Oxopalmitoyl-CoA; (S)-3-Hydroxytetradecanoyl-CoA; 3-Oxotetradecanoyl-CoA; (S)-3-Hydroxydodecanoyl-CoA; 3-Oxododecanoyl-CoA; (S)-Hydroxydecanoyl-CoA; 3-Oxodecanoyl-CoA; (S)-3-Hydroxyoctanoyl-CoA; 3-Oxooctanoyl-CoA; (S)-Hydroxyhexanoyl-CoA; 3-Oxohexanoyl-CoA; Hexanoyl-CoA; trans-Hex-2-enoyl-CoA; trans-Hexadec-2-enoyl-CoA; trans-Tetradec-2-enoyl-CoA; Decanoyl-CoA; trans-Dec-2-enoyl-CoA; trans-Oct-2-enoyl-CoA; trans,cis-Lauro-2,6-dienoyl-CoA; cis,cis-3,6-Dodecadienoyl-CoA; Long-chain acyl-[acyl-carrier protein]

[Related pathways]
- Citrate cycle (TCA cycle); Fatty acid biosynthesis; Glycerolipid metabolism; Glyoxylate and dicarboxylate metabolism; Butanoate metabolism
